Pathway: Biotin metabolism - Streptomyces peucetius subsp. caesius
KEGG pathway speu00780
Organism: Streptomyces peucetius subsp. caesius (Prokaryotes > Bacteria > Actinomycetota > Streptomyces)
The steps and any description are KEGG's general ones. This genome's genes are matched to them by orthology.
Class: Metabolism > Metabolism of cofactors and vitamins

[Biotin biosynthesis, pimeloyl-ACP/CoA => biotin (module M00123, complete in this genome)]
Step 1: Pimeloyl-[acyl-carrier protein] => 8-Amino-7-oxononanoate. Pimeloyl-[acyl-carrier protein] + L-Alanine <=> 8-Amino-7-oxononanoate + Acyl-carrier protein + CO2 (R10124, EC 2.3.1.47). Catalysed by 8-amino-7-oxononanoate synthase: CGZ69_04875.
Step 2: New starting compound: Pimeloyl-CoA => 8-Amino-7-oxononanoate. Pimeloyl-CoA + L-Alanine <=> 8-Amino-7-oxononanoate + CoA + CO2 (R03210, EC 2.3.1.47). Catalysed by 8-amino-7-oxononanoate synthase: CGZ69_04875.
Step 3: 8-Amino-7-oxononanoate => 7,8-Diaminononanoate. S-Adenosyl-L-methionine + 8-Amino-7-oxononanoate <=> S-Adenosyl-4-methylthio-2-oxobutanoate + 7,8-Diaminononanoate (R03231, EC 2.6.1.62). Catalysed by adenosylmethionine---8-amino-7-oxononanoate aminotransferase: CGZ69_04885.
Step 4: 7,8-Diaminononanoate => Dethiobiotin. ATP + 7,8-Diaminononanoate + CO2 <=> ADP + Orthophosphate + Dethiobiotin (R03182, EC 6.3.3.3). Catalysed by dethiobiotin synthetase: CGZ69_04890.
Step 5: Dethiobiotin => Biotin. Dethiobiotin + Sulfur donor + 2 S-Adenosyl-L-methionine + 2 e- + 2 H+ <=> Biotin + 2 L-Methionine + 2 5'-Deoxyadenosine (R01078, EC 2.8.1.6). Catalysed by biotin synthase: CGZ69_04880.

[Pimeloyl-ACP biosynthesis, BioC-BioH pathway, malonyl-ACP => pimeloyl-ACP (module M00572, partly present)]
Step 1: Malonyl-[acyl-carrier protein] => Malonyl-[acp] methyl ester. Reaction R09543. No gene is listed for this step.
Step 2: Malonyl-[acp] methyl ester => 3-Ketoglutaryl-[acp] methyl ester. Malonyl-[acp] methyl ester + Malonyl-[acyl-carrier protein] <=> 3-Ketoglutaryl-[acp] methyl ester + CO2 + Acyl-carrier protein (R10115, EC 2.3.1.179). Catalysed by 3-oxoacyl-[acyl-carrier-protein] synthase II: CGZ69_11020, CGZ69_15110, CGZ69_15120, CGZ69_15125, CGZ69_26975, CGZ69_26985.
Step 3: 3-Ketoglutaryl-[acp] methyl ester => 3-Hydroxyglutaryl-[acp] methyl ester. 3-Ketoglutaryl-[acp] methyl ester + NADPH + H+ <=> 3-Hydroxyglutaryl-[acp] methyl ester + NADP+ (R10116, EC 1.1.1.100). Catalysed by 3-oxoacyl-[acyl-carrier protein] reductase: CGZ69_05185, fabG (CGZ69_07765), CGZ69_07855, CGZ69_25330, CGZ69_26815, fabG (CGZ69_27035), CGZ69_30190.
Step 4: 3-Hydroxyglutaryl-[acp] methyl ester => Enoylglutaryl-[acp] methyl ester. 3-Hydroxyglutaryl-[acp] methyl ester <=> Enoylglutaryl-[acp] methyl ester + H2O (R10117, EC 4.2.1.59). Catalysed by 3-hydroxyacyl-[acyl-carrier-protein] dehydratase: CGZ69_15105, CGZ69_15115, CGZ69_27025, CGZ69_27030.
Step 5: Enoylglutaryl-[acp] methyl ester => Glutaryl-[acp] methyl ester. Reaction R10118. No gene is listed for this step.
Step 6: Glutaryl-[acp] methyl ester => 3-Ketopimeloyl-[acp] methyl ester. Glutaryl-[acp] methyl ester + Malonyl-[acyl-carrier protein] <=> 3-Ketopimeloyl-[acp] methyl ester + CO2 + Acyl-carrier protein (R10119, EC 2.3.1.179). Catalysed by 3-oxoacyl-[acyl-carrier-protein] synthase II: CGZ69_11020, CGZ69_15110, CGZ69_15120, CGZ69_15125, CGZ69_26975, CGZ69_26985.
Step 7: 3-Ketopimeloyl-[acp] methyl ester => 3-Hydroxypimeloyl-[acp] methyl ester. 3-Ketopimeloyl-[acp] methyl ester + NADPH + H+ <=> 3-Hydroxypimeloyl-[acp] methyl ester + NADP+ (R10120, EC 1.1.1.100). Catalysed by 3-oxoacyl-[acyl-carrier protein] reductase: CGZ69_05185, fabG, CGZ69_07855, CGZ69_25330, CGZ69_26815, CGZ69_30190.
Step 8: 3-Hydroxypimeloyl-[acp] methyl ester => Enoylpimeloyl-[acp] methyl ester. 3-Hydroxypimeloyl-[acp] methyl ester <=> Enoylpimeloyl-[acp] methyl ester + H2O (R10121, EC 4.2.1.59). Catalysed by 3-hydroxyacyl-[acyl-carrier-protein] dehydratase: CGZ69_15105, CGZ69_15115, CGZ69_27025, CGZ69_27030.
Step 9: Enoylpimeloyl-[acp] methyl ester => Pimeloyl-[acyl-carrier protein] methyl ester. Reaction R10122. No gene is listed for this step.
Step 10: Pimeloyl-[acyl-carrier protein] methyl ester => Pimeloyl-[acyl-carrier protein]. Reaction R09725. No gene is listed for this step.

[Further reactions]
- 8-Amino-7-(carboxyamino)nonanoate => Dethiobiotin. 8-Amino-7-(carboxyamino)nonanoate + ATP <=> Dethiobiotin + ADP + Orthophosphate (R12934, EC 6.3.3.3). Catalysed by dethiobiotin synthetase: CGZ69_04890.
- Biotin => Biotinyl-5'-AMP. ATP + Biotin <=> Diphosphate + Biotinyl-5'-AMP (R01074, EC 6.3.4.15). Catalysed by BirA family transcriptional regulator, biotin operon repressor / biotin---[acetyl-CoA-carboxylase] ligase: CGZ69_22235.
- Biotinyl-5'-AMP => Holo-[carboxylase]. Biotinyl-5'-AMP + Apo-[carboxylase] <=> AMP + Holo-[carboxylase] (R05145, EC 6.3.4.15). Catalysed by BirA family transcriptional regulator, biotin operon repressor / biotin---[acetyl-CoA-carboxylase] ligase: CGZ69_22235.

[Modules complete in this genome]
- Biotin biosynthesis, pimeloyl-ACP/CoA => biotin (M00123)
